Glycerol degradation via glycerol kinase pathway in Chryseobacterium indologenes

Class: Polyol metabolism. Proteins placed by automatic annotation (unreviewed entries).

Sub-pathway: sn-glycerol 3-phosphate from glycerol
Step 1 of 1: glycerol kinase (EC 2.7.1.30). Genes: glpK (AOB46_15060, A0A0N1KSK1)
  glycerol + ATP = sn-glycerol 3-phosphate + ADP + H(+) [RHEA:21644]
